snap_masked-scaffold2035-abinit-gene-0.6 targets (part 3 of 4)
Eragrostis tef, PlantRegMap

Method: promoter motif matches that lie in conserved elements or pass the FunTFBS conservation filter

Targets with a motif in a conserved element, continued:
maker-scaffold2940-snap-gene-0.40, maker-scaffold2945-augustus-gene-0.14, maker-scaffold2950-augustus-gene-1.45, maker-scaffold2958-augustus-gene-1.25, maker-scaffold2961-augustus-gene-1.20, maker-scaffold2964-snap-gene-0.35, maker-scaffold297-augustus-gene-1.40, maker-scaffold297-snap-gene-1.46, maker-scaffold2975-augustus-gene-3.31, maker-scaffold2976-augustus-gene-0.26, maker-scaffold2981-snap-gene-0.46, maker-scaffold2981-snap-gene-0.47, maker-scaffold2985-augustus-gene-0.18, maker-scaffold2987-snap-gene-0.41, maker-scaffold2991-snap-gene-0.38, maker-scaffold3004-snap-gene-0.48, maker-scaffold302-snap-gene-0.52, maker-scaffold304-snap-gene-3.35, maker-scaffold3040-snap-gene-0.39, maker-scaffold3047-snap-gene-1.14, maker-scaffold305-snap-gene-0.30, maker-scaffold3050-snap-gene-0.36, maker-scaffold3057-snap-gene-1.21, maker-scaffold3060-snap-gene-0.41, maker-scaffold3074-augustus-gene-0.36,
maker-scaffold3081-snap-gene-1.22, maker-scaffold3087-augustus-gene-1.22, maker-scaffold3099-augustus-gene-0.33, maker-scaffold3106-augustus-gene-0.55, maker-scaffold3106-snap-gene-0.56, maker-scaffold3108-augustus-gene-0.34, maker-scaffold3116-augustus-gene-0.27, maker-scaffold3116-augustus-gene-0.28, maker-scaffold3121-augustus-gene-0.6, maker-scaffold3132-augustus-gene-0.14, maker-scaffold3133-snap-gene-0.24, maker-scaffold3139-augustus-gene-0.9, maker-scaffold314-snap-gene-0.30, maker-scaffold3140-snap-gene-1.58, maker-scaffold3145-augustus-gene-0.24, maker-scaffold315-snap-gene-1.51, maker-scaffold3150-snap-gene-0.34, maker-scaffold3161-augustus-gene-0.50, maker-scaffold3171-snap-gene-0.22, maker-scaffold3180-snap-gene-1.39, maker-scaffold3190-augustus-gene-0.27, maker-scaffold3190-snap-gene-0.34, maker-scaffold3193-snap-gene-0.29, maker-scaffold3196-augustus-gene-0.39, maker-scaffold3196-augustus-gene-1.30,
maker-scaffold3198-augustus-gene-0.18, maker-scaffold3204-augustus-gene-0.31, maker-scaffold3207-augustus-gene-0.26, maker-scaffold3211-augustus-gene-0.26, maker-scaffold3223-augustus-gene-2.58, maker-scaffold3228-augustus-gene-0.16, maker-scaffold3231-snap-gene-0.41, maker-scaffold3234-augustus-gene-0.58, maker-scaffold3247-augustus-gene-0.30, maker-scaffold3255-augustus-gene-0.35, maker-scaffold3255-snap-gene-0.43, maker-scaffold326-augustus-gene-0.41, maker-scaffold3261-snap-gene-0.13, maker-scaffold3265-augustus-gene-1.20, maker-scaffold3267-augustus-gene-1.24, maker-scaffold3267-augustus-gene-1.27, maker-scaffold3267-snap-gene-1.29, maker-scaffold3279-snap-gene-0.27, maker-scaffold3280-augustus-gene-2.21, maker-scaffold3280-snap-gene-1.41, maker-scaffold3280-snap-gene-2.24, maker-scaffold3287-snap-gene-1.18, maker-scaffold3291-augustus-gene-0.25, maker-scaffold330-augustus-gene-1.45, maker-scaffold330-snap-gene-0.46,
maker-scaffold3306-snap-gene-0.47, maker-scaffold3312-snap-gene-0.31, maker-scaffold3313-snap-gene-0.25, maker-scaffold333-snap-gene-0.34, maker-scaffold3330-snap-gene-1.36, maker-scaffold3333-snap-gene-0.51, maker-scaffold3333-snap-gene-0.58, maker-scaffold3333-snap-gene-1.39, maker-scaffold3334-augustus-gene-2.26, maker-scaffold3334-snap-gene-0.26, maker-scaffold3338-snap-gene-1.33, maker-scaffold3355-augustus-gene-0.24, maker-scaffold3368-augustus-gene-1.30, maker-scaffold3368-augustus-gene-2.17, maker-scaffold3377-augustus-gene-0.27, maker-scaffold3377-snap-gene-1.15, maker-scaffold3378-augustus-gene-0.30, maker-scaffold3378-augustus-gene-1.39, maker-scaffold3378-snap-gene-1.47, maker-scaffold3395-augustus-gene-1.18, maker-scaffold3400-snap-gene-1.37, maker-scaffold3402-snap-gene-0.29, maker-scaffold3405-snap-gene-1.39, maker-scaffold3407-snap-gene-0.8, maker-scaffold3411-snap-gene-0.27,
maker-scaffold3429-snap-gene-0.43, maker-scaffold3430-augustus-gene-0.34, maker-scaffold3430-augustus-gene-0.35, maker-scaffold3430-augustus-gene-1.46, maker-scaffold3435-augustus-gene-0.39, maker-scaffold3435-snap-gene-2.15, maker-scaffold3435-snap-gene-2.16, maker-scaffold3443-snap-gene-0.30, maker-scaffold3449-augustus-gene-0.34, maker-scaffold345-snap-gene-0.28, maker-scaffold345-snap-gene-0.31, maker-scaffold346-augustus-gene-1.31, maker-scaffold3460-augustus-gene-1.24, maker-scaffold3460-augustus-gene-3.8, maker-scaffold3463-augustus-gene-0.34, maker-scaffold3465-snap-gene-0.26, maker-scaffold3480-snap-gene-0.29, maker-scaffold3480-snap-gene-0.32, maker-scaffold3482-augustus-gene-0.34, maker-scaffold3483-augustus-gene-1.26, maker-scaffold3483-snap-gene-1.29, maker-scaffold3495-augustus-gene-0.39, maker-scaffold3496-augustus-gene-0.37, maker-scaffold3496-snap-gene-0.46, maker-scaffold3511-snap-gene-0.39,
maker-scaffold3519-snap-gene-1.32, maker-scaffold3524-snap-gene-0.26, maker-scaffold3537-augustus-gene-0.17, maker-scaffold3541-augustus-gene-0.43, maker-scaffold3541-augustus-gene-1.53, maker-scaffold3541-snap-gene-1.58, maker-scaffold3542-augustus-gene-0.17, maker-scaffold3548-augustus-gene-2.43, maker-scaffold3560-augustus-gene-0.43, maker-scaffold357-snap-gene-1.36, maker-scaffold3571-snap-gene-1.42, maker-scaffold3578-augustus-gene-3.28, maker-scaffold3578-snap-gene-1.41, maker-scaffold3578-snap-gene-3.36, maker-scaffold3598-augustus-gene-0.33, maker-scaffold3601-augustus-gene-1.16, maker-scaffold3602-snap-gene-0.40, maker-scaffold3615-snap-gene-0.21, maker-scaffold3628-snap-gene-0.39, maker-scaffold3628-snap-gene-0.42, maker-scaffold3634-snap-gene-0.38, maker-scaffold3635-snap-gene-0.30, maker-scaffold364-snap-gene-1.43, maker-scaffold3643-snap-gene-0.32, maker-scaffold3648-snap-gene-0.27,
maker-scaffold3665-augustus-gene-0.24, maker-scaffold3667-augustus-gene-0.12, maker-scaffold3668-augustus-gene-1.40, maker-scaffold3668-snap-gene-1.52, maker-scaffold3685-augustus-gene-0.26, maker-scaffold3685-snap-gene-1.57, maker-scaffold370-snap-gene-2.45, maker-scaffold3705-augustus-gene-3.44, maker-scaffold3706-augustus-gene-0.30, maker-scaffold371-augustus-gene-2.35, maker-scaffold371-snap-gene-2.39, maker-scaffold3710-snap-gene-0.32, maker-scaffold3711-augustus-gene-0.26, maker-scaffold3716-snap-gene-1.33, maker-scaffold372-snap-gene-0.37, maker-scaffold3724-augustus-gene-1.30, maker-scaffold3727-snap-gene-0.49, maker-scaffold373-augustus-gene-0.28, maker-scaffold3732-augustus-gene-0.22, maker-scaffold374-augustus-gene-1.21, maker-scaffold3757-snap-gene-0.17, maker-scaffold376-augustus-gene-1.30, maker-scaffold376-snap-gene-0.30, maker-scaffold376-snap-gene-0.35, maker-scaffold3761-augustus-gene-0.46,
maker-scaffold3763-snap-gene-1.46, maker-scaffold3763-snap-gene-1.48, maker-scaffold3763-snap-gene-1.51, maker-scaffold3764-snap-gene-1.22, maker-scaffold3767-snap-gene-1.35, maker-scaffold3775-augustus-gene-0.25, maker-scaffold3775-snap-gene-0.32, maker-scaffold3778-snap-gene-1.55, maker-scaffold3779-augustus-gene-0.17, maker-scaffold3780-snap-gene-0.34, maker-scaffold3785-augustus-gene-0.40, maker-scaffold3788-augustus-gene-0.32, maker-scaffold3801-augustus-gene-0.11, maker-scaffold3807-snap-gene-0.41, maker-scaffold3809-augustus-gene-0.28, maker-scaffold3809-augustus-gene-1.50, maker-scaffold3816-snap-gene-1.15, maker-scaffold3818-snap-gene-0.33, maker-scaffold3820-snap-gene-0.55, maker-scaffold383-augustus-gene-2.24, maker-scaffold3838-snap-gene-2.35, maker-scaffold3844-augustus-gene-0.8, maker-scaffold3851-augustus-gene-1.47, maker-scaffold3851-augustus-gene-1.48, maker-scaffold3851-augustus-gene-1.49,
maker-scaffold3853-snap-gene-0.33, maker-scaffold3861-snap-gene-0.25, maker-scaffold3861-snap-gene-1.16, maker-scaffold387-augustus-gene-1.19, maker-scaffold3878-snap-gene-0.30, maker-scaffold3878-snap-gene-0.31, maker-scaffold3889-augustus-gene-1.18, maker-scaffold3896-snap-gene-0.35, maker-scaffold3896-snap-gene-0.36, maker-scaffold390-augustus-gene-2.53, maker-scaffold390-snap-gene-0.36, maker-scaffold3908-augustus-gene-2.25, maker-scaffold3908-augustus-gene-2.28, maker-scaffold3908-snap-gene-2.31, maker-scaffold391-snap-gene-0.23, maker-scaffold3911-snap-gene-0.28, maker-scaffold3934-snap-gene-0.16, maker-scaffold3958-augustus-gene-4.31, maker-scaffold3958-snap-gene-1.36, maker-scaffold3967-snap-gene-0.23, maker-scaffold3970-snap-gene-0.18, maker-scaffold3973-augustus-gene-2.34, maker-scaffold398-augustus-gene-0.37, maker-scaffold3982-augustus-gene-0.25, maker-scaffold3992-augustus-gene-0.32,
maker-scaffold3997-snap-gene-0.33, maker-scaffold4-snap-gene-0.21, maker-scaffold4011-snap-gene-1.48, maker-scaffold4012-snap-gene-0.53, maker-scaffold4012-snap-gene-0.57, maker-scaffold4018-augustus-gene-0.10, maker-scaffold402-augustus-gene-0.7, maker-scaffold4027-augustus-gene-0.31, maker-scaffold4027-augustus-gene-0.34, maker-scaffold4032-snap-gene-0.23, maker-scaffold4037-snap-gene-1.43, maker-scaffold4039-augustus-gene-0.7, maker-scaffold404-augustus-gene-0.39, maker-scaffold404-augustus-gene-1.29, maker-scaffold404-augustus-gene-2.34, maker-scaffold404-augustus-gene-2.37, maker-scaffold404-augustus-gene-5.40, maker-scaffold4050-snap-gene-0.28, maker-scaffold4052-snap-gene-0.32, maker-scaffold4053-augustus-gene-0.39, maker-scaffold4079-snap-gene-0.14, maker-scaffold409-snap-gene-0.40, maker-scaffold409-snap-gene-2.59, maker-scaffold409-snap-gene-2.69, maker-scaffold409-snap-gene-2.70,
maker-scaffold409-snap-gene-3.18, maker-scaffold4090-snap-gene-1.27, maker-scaffold4103-augustus-gene-0.24, maker-scaffold4106-augustus-gene-0.28, maker-scaffold4106-augustus-gene-1.42, maker-scaffold4107-augustus-gene-0.23, maker-scaffold411-augustus-gene-0.19, maker-scaffold4112-augustus-gene-0.20, maker-scaffold4113-snap-gene-1.43, maker-scaffold4136-augustus-gene-0.20, maker-scaffold4142-snap-gene-0.23, maker-scaffold4144-snap-gene-0.8, maker-scaffold415-snap-gene-1.13, maker-scaffold4151-augustus-gene-0.29, maker-scaffold4157-snap-gene-0.27, maker-scaffold4161-snap-gene-0.18, maker-scaffold4165-augustus-gene-1.14, maker-scaffold4165-snap-gene-1.22, maker-scaffold4165-snap-gene-1.24, maker-scaffold4172-augustus-gene-1.20, maker-scaffold4175-snap-gene-1.37, maker-scaffold419-snap-gene-0.38, maker-scaffold4197-augustus-gene-0.14, maker-scaffold4198-snap-gene-0.11, maker-scaffold4205-snap-gene-0.38,
maker-scaffold4209-snap-gene-0.19, maker-scaffold4209-snap-gene-0.21, maker-scaffold4216-snap-gene-1.40, maker-scaffold4222-snap-gene-0.53, maker-scaffold4224-snap-gene-0.30, maker-scaffold4230-snap-gene-0.30, maker-scaffold4231-augustus-gene-0.20, maker-scaffold426-augustus-gene-1.33, maker-scaffold426-snap-gene-0.28, maker-scaffold4270-snap-gene-0.33, maker-scaffold4271-snap-gene-0.28, maker-scaffold4271-snap-gene-0.32, maker-scaffold4273-augustus-gene-0.20, maker-scaffold4278-augustus-gene-1.49, maker-scaffold428-augustus-gene-0.21, maker-scaffold4280-augustus-gene-0.23, maker-scaffold4284-augustus-gene-1.36, maker-scaffold4286-snap-gene-0.27, maker-scaffold4288-augustus-gene-1.25, maker-scaffold4293-snap-gene-0.35, maker-scaffold4295-augustus-gene-0.30, maker-scaffold4295-augustus-gene-1.13, maker-scaffold4314-snap-gene-0.36, maker-scaffold434-augustus-gene-0.27, maker-scaffold4340-augustus-gene-0.19,
maker-scaffold4342-snap-gene-1.30, maker-scaffold4342-snap-gene-1.31, maker-scaffold4342-snap-gene-2.16, maker-scaffold4342-snap-gene-2.18, maker-scaffold4349-augustus-gene-0.31, maker-scaffold4351-augustus-gene-1.8, maker-scaffold4353-augustus-gene-0.30, maker-scaffold4369-augustus-gene-0.27, maker-scaffold4370-snap-gene-0.20, maker-scaffold4371-snap-gene-0.33, maker-scaffold4380-augustus-gene-2.23, maker-scaffold4380-augustus-gene-2.27, maker-scaffold4382-snap-gene-0.41, maker-scaffold4393-snap-gene-0.27, maker-scaffold440-snap-gene-1.23, maker-scaffold4406-augustus-gene-2.16, maker-scaffold441-augustus-gene-2.33, maker-scaffold442-augustus-gene-0.45, maker-scaffold442-snap-gene-2.29, maker-scaffold442-snap-gene-2.31, maker-scaffold442-snap-gene-3.17, maker-scaffold4420-snap-gene-0.28, maker-scaffold4420-snap-gene-1.28, maker-scaffold4428-augustus-gene-0.32, maker-scaffold4428-augustus-gene-1.26,
maker-scaffold4431-snap-gene-3.45, maker-scaffold4431-snap-gene-3.47, maker-scaffold444-augustus-gene-2.42, maker-scaffold444-snap-gene-0.45, maker-scaffold4446-augustus-gene-0.7, maker-scaffold4451-augustus-gene-0.18, maker-scaffold4451-snap-gene-2.65, maker-scaffold4451-snap-gene-2.70, maker-scaffold4452-augustus-gene-1.42, maker-scaffold4453-snap-gene-1.14, maker-scaffold446-augustus-gene-0.32, maker-scaffold4465-augustus-gene-0.27, maker-scaffold4470-augustus-gene-0.30, maker-scaffold4484-snap-gene-0.36, maker-scaffold449-augustus-gene-0.29, maker-scaffold4494-augustus-gene-0.14, maker-scaffold451-snap-gene-0.43, maker-scaffold451-snap-gene-0.46, maker-scaffold4519-augustus-gene-0.31, maker-scaffold4523-augustus-gene-0.34, maker-scaffold453-augustus-gene-2.24, maker-scaffold4531-snap-gene-0.30, maker-scaffold4537-snap-gene-0.31, maker-scaffold4546-snap-gene-0.47, maker-scaffold4546-snap-gene-0.49,
maker-scaffold456-snap-gene-1.47, maker-scaffold4566-snap-gene-0.43, maker-scaffold4566-snap-gene-1.34, maker-scaffold4569-augustus-gene-1.18, maker-scaffold4571-augustus-gene-0.20, maker-scaffold4578-snap-gene-1.11, maker-scaffold458-snap-gene-1.49, maker-scaffold458-snap-gene-2.35, maker-scaffold4585-augustus-gene-2.21, maker-scaffold4585-snap-gene-0.39, maker-scaffold4585-snap-gene-2.26, maker-scaffold4589-augustus-gene-1.26, maker-scaffold4589-augustus-gene-2.19, maker-scaffold4590-augustus-gene-1.13, maker-scaffold4599-augustus-gene-1.38, maker-scaffold4599-snap-gene-1.44, maker-scaffold460-augustus-gene-0.31, maker-scaffold460-augustus-gene-1.33, maker-scaffold4604-augustus-gene-1.25, maker-scaffold4605-snap-gene-0.41, maker-scaffold4605-snap-gene-0.42, maker-scaffold4608-augustus-gene-0.33, maker-scaffold4608-augustus-gene-0.35, maker-scaffold4608-snap-gene-1.45, maker-scaffold461-augustus-gene-2.31,
maker-scaffold461-snap-gene-0.56, maker-scaffold462-augustus-gene-0.25, maker-scaffold462-augustus-gene-2.31, maker-scaffold4627-augustus-gene-0.35, maker-scaffold4627-snap-gene-1.48, maker-scaffold4640-snap-gene-1.25, maker-scaffold4644-snap-gene-1.45, maker-scaffold4646-augustus-gene-0.23, maker-scaffold4647-augustus-gene-1.38, maker-scaffold4647-snap-gene-0.33, maker-scaffold4651-augustus-gene-0.23, maker-scaffold4655-augustus-gene-0.38, maker-scaffold4655-augustus-gene-1.25, maker-scaffold4655-augustus-gene-1.29, maker-scaffold4655-snap-gene-0.45, maker-scaffold466-augustus-gene-1.28, maker-scaffold4674-augustus-gene-0.39, maker-scaffold4679-snap-gene-0.20, maker-scaffold4685-snap-gene-0.47, maker-scaffold4687-snap-gene-0.41, maker-scaffold469-augustus-gene-0.20, maker-scaffold4690-snap-gene-0.45, maker-scaffold4692-snap-gene-0.31, maker-scaffold4696-augustus-gene-0.22, maker-scaffold4701-snap-gene-0.37,
maker-scaffold4708-snap-gene-0.21, maker-scaffold4709-snap-gene-1.30, maker-scaffold471-snap-gene-0.31, maker-scaffold4715-augustus-gene-0.17, maker-scaffold4730-snap-gene-1.28, maker-scaffold474-augustus-gene-1.28, maker-scaffold4758-snap-gene-0.11, maker-scaffold4789-augustus-gene-0.21, maker-scaffold4789-snap-gene-0.23, maker-scaffold4792-augustus-gene-1.10, maker-scaffold4797-snap-gene-1.20, maker-scaffold4798-augustus-gene-0.31, maker-scaffold4798-augustus-gene-2.51, maker-scaffold4798-snap-gene-1.39, maker-scaffold48-augustus-gene-2.34, maker-scaffold48-snap-gene-2.47, maker-scaffold4805-snap-gene-0.46, maker-scaffold4812-augustus-gene-0.34, maker-scaffold4823-snap-gene-0.48, maker-scaffold4826-snap-gene-1.7, maker-scaffold4845-augustus-gene-0.14, maker-scaffold4845-augustus-gene-0.15, maker-scaffold4846-augustus-gene-0.15, maker-scaffold4852-augustus-gene-0.15, maker-scaffold4853-snap-gene-0.33,
maker-scaffold4870-snap-gene-0.13, maker-scaffold4872-augustus-gene-0.21, maker-scaffold4873-augustus-gene-0.21, maker-scaffold4880-snap-gene-0.18, maker-scaffold4892-augustus-gene-1.29, maker-scaffold4893-augustus-gene-0.27, maker-scaffold4893-snap-gene-0.39, maker-scaffold4897-snap-gene-0.28, maker-scaffold4897-snap-gene-0.30, maker-scaffold491-augustus-gene-0.23, maker-scaffold491-snap-gene-0.29, maker-scaffold4911-snap-gene-0.37, maker-scaffold4944-augustus-gene-1.39, maker-scaffold4945-snap-gene-0.57, maker-scaffold496-augustus-gene-0.25, maker-scaffold496-snap-gene-0.29, maker-scaffold496-snap-gene-0.31, maker-scaffold4967-snap-gene-1.27, maker-scaffold4970-augustus-gene-0.33, maker-scaffold4976-snap-gene-0.21, maker-scaffold4977-snap-gene-1.30, maker-scaffold4982-augustus-gene-0.46, maker-scaffold4987-augustus-gene-0.32, maker-scaffold4987-augustus-gene-1.25, maker-scaffold4992-augustus-gene-1.14,
maker-scaffold500-snap-gene-0.45, maker-scaffold500-snap-gene-0.50, maker-scaffold500-snap-gene-1.11, maker-scaffold5001-augustus-gene-0.17, maker-scaffold501-snap-gene-1.34, maker-scaffold5012-snap-gene-0.16, maker-scaffold5014-augustus-gene-0.35, maker-scaffold5014-snap-gene-0.39, maker-scaffold5020-snap-gene-0.35, maker-scaffold5028-snap-gene-0.17, maker-scaffold5029-augustus-gene-0.24, maker-scaffold5033-snap-gene-0.20, maker-scaffold504-snap-gene-2.57, maker-scaffold5048-snap-gene-0.16, maker-scaffold5049-augustus-gene-0.34, maker-scaffold5062-snap-gene-0.40, maker-scaffold5062-snap-gene-1.28, maker-scaffold5079-snap-gene-1.20, maker-scaffold5080-snap-gene-0.34, maker-scaffold5081-augustus-gene-0.35, maker-scaffold509-snap-gene-0.39, maker-scaffold51-snap-gene-1.60, maker-scaffold5110-augustus-gene-0.27, maker-scaffold512-snap-gene-0.31, maker-scaffold512-snap-gene-1.55,
maker-scaffold5133-snap-gene-0.37, maker-scaffold5147-snap-gene-0.46, maker-scaffold5151-augustus-gene-0.27, maker-scaffold5159-snap-gene-0.42, maker-scaffold5159-snap-gene-1.44, maker-scaffold5164-augustus-gene-0.48, maker-scaffold5164-augustus-gene-0.49, maker-scaffold5165-augustus-gene-0.18, maker-scaffold5181-augustus-gene-1.20, maker-scaffold5181-augustus-gene-1.21, maker-scaffold5186-augustus-gene-0.26, maker-scaffold5194-augustus-gene-0.23, maker-scaffold52-augustus-gene-0.30, maker-scaffold520-augustus-gene-2.39, maker-scaffold520-snap-gene-3.34, maker-scaffold520-snap-gene-3.38, maker-scaffold5202-augustus-gene-0.43, maker-scaffold5202-snap-gene-0.49, maker-scaffold5246-snap-gene-1.5, maker-scaffold525-augustus-gene-1.28, maker-scaffold525-snap-gene-2.32, maker-scaffold525-snap-gene-2.37, maker-scaffold5273-snap-gene-0.19, maker-scaffold5283-snap-gene-0.46, maker-scaffold53-augustus-gene-0.27,
maker-scaffold5306-augustus-gene-1.31, maker-scaffold5306-augustus-gene-1.33, maker-scaffold5306-snap-gene-2.56, maker-scaffold532-augustus-gene-0.18, maker-scaffold5326-augustus-gene-0.16, maker-scaffold533-snap-gene-0.38, maker-scaffold5345-augustus-gene-0.32, maker-scaffold5349-augustus-gene-0.15, maker-scaffold5349-snap-gene-0.21, maker-scaffold5350-augustus-gene-1.49, maker-scaffold5357-snap-gene-0.43, maker-scaffold5358-snap-gene-1.8, maker-scaffold5374-snap-gene-0.27, maker-scaffold5404-augustus-gene-0.35, maker-scaffold5404-snap-gene-0.40, maker-scaffold5408-augustus-gene-0.32, maker-scaffold5408-snap-gene-0.38, maker-scaffold5411-snap-gene-0.26, maker-scaffold5457-snap-gene-0.40, maker-scaffold5458-augustus-gene-1.30, maker-scaffold5471-augustus-gene-0.35, maker-scaffold5471-augustus-gene-1.28, maker-scaffold5472-augustus-gene-0.31, maker-scaffold5472-augustus-gene-0.32, maker-scaffold5473-snap-gene-1.16,
maker-scaffold5477-augustus-gene-0.33, maker-scaffold5477-snap-gene-0.50, maker-scaffold5482-snap-gene-0.44, maker-scaffold5490-augustus-gene-0.33, maker-scaffold5498-augustus-gene-1.30, maker-scaffold5499-augustus-gene-0.30, maker-scaffold55-augustus-gene-1.35, maker-scaffold55-augustus-gene-1.36, maker-scaffold550-augustus-gene-0.22, maker-scaffold5502-augustus-gene-0.20, maker-scaffold5514-augustus-gene-0.12, maker-scaffold552-snap-gene-0.41, maker-scaffold5524-snap-gene-0.33, maker-scaffold553-augustus-gene-1.36, maker-scaffold553-augustus-gene-3.46, maker-scaffold553-augustus-gene-5.25, maker-scaffold553-snap-gene-4.34, maker-scaffold5534-augustus-gene-0.33, maker-scaffold5534-augustus-gene-1.32, maker-scaffold5534-snap-gene-0.42, maker-scaffold5550-augustus-gene-1.40, maker-scaffold5565-augustus-gene-0.32, maker-scaffold5565-snap-gene-0.38, maker-scaffold5565-snap-gene-0.42, maker-scaffold5572-augustus-gene-0.29,
maker-scaffold5574-augustus-gene-0.18, maker-scaffold558-snap-gene-0.26, maker-scaffold560-augustus-gene-0.30, maker-scaffold5606-augustus-gene-1.16, maker-scaffold5609-augustus-gene-0.33, maker-scaffold561-augustus-gene-0.20, maker-scaffold5610-augustus-gene-0.28, maker-scaffold562-snap-gene-2.40, maker-scaffold5621-snap-gene-0.22, maker-scaffold5626-augustus-gene-0.11, maker-scaffold5626-snap-gene-0.13, maker-scaffold5637-augustus-gene-0.22, maker-scaffold5638-snap-gene-0.36, maker-scaffold5640-snap-gene-0.34, maker-scaffold5656-augustus-gene-0.10, maker-scaffold5674-snap-gene-0.36, maker-scaffold5674-snap-gene-0.37, maker-scaffold5675-snap-gene-0.40, maker-scaffold5682-snap-gene-0.50, maker-scaffold5682-snap-gene-0.53, maker-scaffold5712-augustus-gene-2.33, maker-scaffold5712-snap-gene-2.43, maker-scaffold574-augustus-gene-1.29, maker-scaffold5744-augustus-gene-1.12, maker-scaffold5744-snap-gene-1.13,
maker-scaffold5744-snap-gene-1.14, maker-scaffold5753-snap-gene-1.44, maker-scaffold5789-snap-gene-0.39, maker-scaffold5792-augustus-gene-0.34, maker-scaffold5799-augustus-gene-0.24, maker-scaffold5803-snap-gene-0.38, maker-scaffold5804-augustus-gene-0.48, maker-scaffold5807-snap-gene-0.41, maker-scaffold5831-snap-gene-0.49, maker-scaffold585-augustus-gene-0.35, maker-scaffold585-augustus-gene-1.45, maker-scaffold5853-augustus-gene-0.15, maker-scaffold5854-snap-gene-0.51, maker-scaffold586-snap-gene-0.38, maker-scaffold586-snap-gene-0.40, maker-scaffold5864-snap-gene-0.20, maker-scaffold5866-augustus-gene-0.31, maker-scaffold587-augustus-gene-0.27, maker-scaffold587-augustus-gene-2.29, maker-scaffold587-snap-gene-2.42, maker-scaffold5876-augustus-gene-0.30, maker-scaffold5880-augustus-gene-0.17, maker-scaffold5884-augustus-gene-0.30, maker-scaffold5889-augustus-gene-0.25, maker-scaffold5889-augustus-gene-0.28,
maker-scaffold5889-augustus-gene-0.31, maker-scaffold5889-augustus-gene-0.33, maker-scaffold589-augustus-gene-0.32, maker-scaffold5897-augustus-gene-0.30, maker-scaffold59-augustus-gene-0.19, maker-scaffold5900-augustus-gene-0.18, maker-scaffold5907-augustus-gene-1.31, maker-scaffold5911-augustus-gene-0.25, maker-scaffold5912-augustus-gene-0.38, maker-scaffold5913-augustus-gene-1.40, maker-scaffold5913-augustus-gene-2.38, maker-scaffold5926-augustus-gene-0.40, maker-scaffold5926-augustus-gene-1.42, maker-scaffold5926-augustus-gene-1.43, maker-scaffold5926-snap-gene-1.52, maker-scaffold5926-snap-gene-1.59, maker-scaffold5929-snap-gene-0.35, maker-scaffold594-augustus-gene-1.16, maker-scaffold5960-augustus-gene-0.36, maker-scaffold5973-augustus-gene-0.26, maker-scaffold599-snap-gene-0.55, maker-scaffold5991-snap-gene-0.8, maker-scaffold6004-augustus-gene-0.43, maker-scaffold6004-snap-gene-1.59, maker-scaffold6004-snap-gene-1.60,
maker-scaffold602-snap-gene-0.45, maker-scaffold6020-augustus-gene-1.23, maker-scaffold6023-snap-gene-0.46, maker-scaffold6023-snap-gene-1.44, maker-scaffold6031-snap-gene-0.68, maker-scaffold6031-snap-gene-0.70, maker-scaffold6042-snap-gene-0.51, maker-scaffold6042-snap-gene-1.64, maker-scaffold6048-augustus-gene-1.36, maker-scaffold605-augustus-gene-0.27, maker-scaffold6051-snap-gene-0.33, maker-scaffold6059-augustus-gene-0.21, maker-scaffold6062-augustus-gene-1.23, maker-scaffold6066-snap-gene-0.34, maker-scaffold6072-snap-gene-1.52, maker-scaffold6078-snap-gene-1.42, maker-scaffold6079-augustus-gene-0.19, maker-scaffold6095-snap-gene-0.43, maker-scaffold610-augustus-gene-0.35, maker-scaffold610-augustus-gene-1.39, maker-scaffold610-augustus-gene-1.45, maker-scaffold610-augustus-gene-2.50, maker-scaffold6101-augustus-gene-1.27, maker-scaffold6135-snap-gene-0.8, maker-scaffold6150-augustus-gene-0.21,
maker-scaffold6150-snap-gene-0.27, maker-scaffold6153-augustus-gene-0.38, maker-scaffold6153-snap-gene-0.46, maker-scaffold616-augustus-gene-0.32, maker-scaffold616-snap-gene-2.60, maker-scaffold6167-augustus-gene-1.22, maker-scaffold6167-augustus-gene-1.23, maker-scaffold6175-augustus-gene-0.33, maker-scaffold6175-augustus-gene-0.34, maker-scaffold6183-augustus-gene-0.16, maker-scaffold62-augustus-gene-1.41, maker-scaffold6201-augustus-gene-0.20, maker-scaffold6207-augustus-gene-0.29, maker-scaffold6219-augustus-gene-0.29, maker-scaffold6219-snap-gene-0.47, maker-scaffold6229-augustus-gene-0.47, maker-scaffold6238-snap-gene-0.54, maker-scaffold624-augustus-gene-1.27, maker-scaffold6243-augustus-gene-0.37, maker-scaffold625-augustus-gene-0.12, maker-scaffold6255-augustus-gene-0.34, maker-scaffold6267-snap-gene-0.16, maker-scaffold628-augustus-gene-0.24, maker-scaffold629-augustus-gene-2.31, maker-scaffold629-snap-gene-0.35,
maker-scaffold629-snap-gene-3.27, maker-scaffold629-snap-gene-3.30, maker-scaffold630-augustus-gene-3.36, maker-scaffold630-snap-gene-2.41, maker-scaffold630-snap-gene-2.46, maker-scaffold6306-snap-gene-0.50, maker-scaffold6313-augustus-gene-0.25, maker-scaffold632-snap-gene-0.59, maker-scaffold633-snap-gene-0.38, maker-scaffold633-snap-gene-1.46, maker-scaffold6351-augustus-gene-0.44, maker-scaffold6351-snap-gene-1.26, maker-scaffold6361-snap-gene-1.8, maker-scaffold6369-snap-gene-0.27, maker-scaffold6374-snap-gene-0.37, maker-scaffold6382-augustus-gene-0.21, maker-scaffold6397-snap-gene-0.13, maker-scaffold640-snap-gene-0.29, maker-scaffold6403-augustus-gene-0.13, maker-scaffold6407-snap-gene-0.33, maker-scaffold6417-augustus-gene-0.22, maker-scaffold643-augustus-gene-1.38, maker-scaffold643-augustus-gene-2.36, maker-scaffold6440-augustus-gene-0.17, maker-scaffold6476-snap-gene-0.38
